A KEGG organism pathway
Organism: Pseudodesulfovibrio cashew (Prokaryotes > Bacteria > Thermodesulfobacteriota > Pseudodesulfovibrio)
Derived from the reference map by orthology, which does not show that the pathway is active here.

Reaction sequence 1:
(1) D-Galactose <=> alpha-D-Galactose (R10619, EC 5.1.3.3). Catalysed by aldose 1-epimerase: GM415_03700.
(2) alpha-D-Galactose => alpha-D-Galactose 1-phosphate. ATP + alpha-D-Galactose <=> ADP + alpha-D-Galactose 1-phosphate (R01092, EC 2.7.1.6). Catalysed by galactokinase: GM415_03710.
(3) alpha-D-Galactose 1-phosphate + UDP-glucose <=> UDP-alpha-D-galactose + D-Glucose 1-phosphate. UDP-glucose + alpha-D-Galactose 1-phosphate <=> D-Glucose 1-phosphate + UDP-alpha-D-galactose (R00955, EC 2.7.7.12). Catalysed by UDPglucose--hexose-1-phosphate uridylyltransferase: GM415_03715.
(4) UDP-alpha-D-galactose <=> UDP-glucose. UDP-glucose <=> UDP-alpha-D-galactose (R00291, EC 5.1.3.2). Catalysed by UDP-glucose 4-epimerase: galE (GM415_02325).

Further reactions:
  UDP-alpha-D-galactose <=> UDP-alpha-D-galactofuranose (R00505, EC 5.4.99.9). Catalysed by UDP-galactopyranose mutase: GM415_03970.
  D-Tagatose 6-phosphate <=> D-Tagatose 1,6-bisphosphate. D-Tagatose 6-phosphate + ATP <=> D-Tagatose 1,6-bisphosphate + ADP (R03236, EC 2.7.1.11). Catalysed by 6-phosphofructokinase 1: GM415_02810, GM415_05085.
  D-Tagatose 6-phosphate <=> D-Tagatose 1,6-bisphosphate. CTP + D-Tagatose 6-phosphate <=> CDP + D-Tagatose 1,6-bisphosphate (R03237, EC 2.7.1.11). Catalysed by 6-phosphofructokinase 1: GM415_02810, GM415_05085.
  D-Tagatose 6-phosphate <=> D-Tagatose 1,6-bisphosphate. UTP + D-Tagatose 6-phosphate <=> UDP + D-Tagatose 1,6-bisphosphate (R03238, EC 2.7.1.11). Catalysed by 6-phosphofructokinase 1: GM415_02810, GM415_05085.
  D-Tagatose 6-phosphate <=> D-Tagatose 1,6-bisphosphate. ITP + D-Tagatose 6-phosphate <=> IDP + D-Tagatose 1,6-bisphosphate (R03239, EC 2.7.1.11). Catalysed by 6-phosphofructokinase 1: GM415_02810, GM415_05085.
  alpha-D-Glucose <=> alpha-D-Glucose 6-phosphate. ATP + alpha-D-Glucose <=> ADP + alpha-D-Glucose 6-phosphate (R01786, EC 2.7.1.2). Catalysed by glucokinase: GM415_13405.
  D-Glucose 1-phosphate <=> UDP-glucose. UTP + D-Glucose 1-phosphate <=> Diphosphate + UDP-glucose (R00289, EC 2.7.7.9). Catalysed by UTP--glucose-1-phosphate uridylyltransferase: galU (GM415_11325).
  D-Glucose 1-phosphate <=> alpha-D-Glucose 6-phosphate (R00959, EC 5.4.2.2). Catalysed by phosphoglucomutase: GM415_01220; phosphomannomutase / phosphoglucomutase: GM415_06380.

This pathway is Galactose metabolism - Pseudodesulfovibrio cashew.
KEGG pathway psel00052
Class: Metabolism > Carbohydrate metabolism

Modules complete in this genome:
  Galactose degradation, Leloir pathway, galactose => alpha-D-glucose-1P (M00632)
  UDP-Gal biosynthesis, Gal => UDP-Gal (M00554)
  UDP-Galf biosynthesis, UDP-Glc => UDP-Galf (M01004)
